Organism: Setaria italica
Source: MapMan bin assignment (PLAZA 5.0)

Genes assigned to this bin (24):
Seita.7G075600 Seita.1G118200 Seita.1G118100 Seita.7G172800 Seita.3G296600 Seita.1G118000 Seita.1G254100 Seita.7G173000 Seita.7G185100 Seita.3G296500 Seita.7G232400 Seita.6G107000 Seita.5G003400 Seita.3G017800 Seita.1G254300 Seita.7G172700 Seita.5G367600 Seita.7G185000 Seita.7G173200 Seita.7G075800 Seita.7G172900 Seita.1G244400 Seita.1G254200 Seita.7G075900

MapMan bin: Solute transport > carrier-mediated transport > OPT family > iron chelator transporter (YSL)
Identifier: 24.2.10.1
Parent bin: Solute transport > carrier-mediated transport > OPT family
